Gut microbiome atlas model msp_1185: Glyoxylate and dicarboxylate metabolism
Organism: unclassified Clostridiales 2 (metagenomic species pangenome msp_1185)
8 reactions.
The model file names no subsystems; reactions are grouped by the subsystem or pathway that their identifiers have in BiGG, VMH, KEGG or MetaCyc, so a group may be only a fragment of its pathway.

reaction | equation | compartment | EC | gene rule | PMID
rxn00371: Formate:NAD+ oxidoreductase | NAD + Formate => NADH + CO2 | cytosol | 1.2.1.2 | - | -
rxn00908: glycine synthase | NAD + Glycine + Tetrahydrofolate <=> NADH + CO2 + NH3 + 5-10-Methylenetetrahydrofolate | cytosol | 2.1.2.10 | - | -
rxn00980: 2-Phosphoglycolate phosphohydrolase | H2O + 2-Phosphoglycolate => Phosphate + H+ + Glycolate | cytosol | 3.1.3.18 | - | -
rxn00333: (S)-2-Hydroxy-acid:oxygen 2-oxidoreductase | O2 + Glycolate => H2O2 + Glyoxalate | cytosol | 1.1.3.15 | - | -
rxn00324: Glycolate:NADP+ oxidoreductase | NADPH + Glyoxalate + H+ => NADP + Glycolate | cytosol | 1.1.1.79, 1.1.1.26 | - | -
rxn00512: Glycolate:NAD+ oxidoreductase | NADH + Glyoxalate + H+ => NAD + Glycolate | cytosol | 1.1.1.26, 1.1.1.29 | - | -
rxn01305: Glycol:NAD+ oxidoreductase | NAD + 1,2-Ethanediol <=> NADH + H+ + Glycolaldehyde | cytosol | 1.1.1.77 | - | -
rxn00979: glycolaldehyde:NAD+ oxidoreductase | H2O + NAD + Glycolaldehyde => NADH + 2 H+ + Glycolate | cytosol | 1.2.1.21 | - | -